29 > 2 > 1 > 1 > 1
Solanum tuberosum, MapMan bin assignment (Mercator4 v7, UniTato)

Identifier: 29.2.1.1.1
Parent bin: Plant organogenesis > root formation > position-dependent cell determination > MYB-bHLH-WD40 (MBW) transcriptional regulatory module

Genes assigned to this bin (1):
- Soltu.DM.08G027870
